Homologous recombination - Metapseudomonas otitidis
KEGG pathway poj03440
Organism: Metapseudomonas otitidis (Prokaryotes > Bacteria > other Gammaproteobacteria > Metapseudomonas)
Projected from a reference pathway through KEGG orthologs, so not all of it need apply to this organism.
Class: Genetic Information Processing > Replication and repair

Genes:
  pnp (PtoMrB4_48550): polyribonucleotide nucleotidyltransferase [K00962; EC 2.7.7.8]
  ruvC (PtoMrB4_42570): crossover junction endodeoxyribonuclease RuvC [K01159; EC 3.1.21.10]
  dnaB (PtoMrB4_50520): replicative DNA helicase [K02314; EC 5.6.2.3]
  dnaG (PtoMrB4_05890): DNA primase [K02316; EC 2.7.7.101]
  polA (PtoMrB4_00980): DNA polymerase I [K02335; EC 2.7.7.7]
  dnaE (PtoMrB4_43470): DNA polymerase III subunit alpha [K02337; EC 2.7.7.7]
  dnaN (PtoMrB4_00020): DNA polymerase III subunit beta [K02338; EC 2.7.7.7]
  holC (PtoMrB4_45710): DNA polymerase III subunit chi [K02339; EC 2.7.7.7]
  holA (PtoMrB4_09410): DNA polymerase III subunit delta [K02340; EC 2.7.7.7]
  holB (PtoMrB4_40410): DNA polymerase III subunit delta' [K02341; EC 2.7.7.7]
  PtoMrB4_05070: DNA polymerase III subunit epsilon [K02342; EC 2.7.7.7]
  dnaQ (PtoMrB4_36840): DNA polymerase III subunit epsilon [K02342; EC 2.7.7.7]
  PtoMrB4_20020: hypothetical protein [K02343; EC 2.7.7.7]
  ssb (PtoMrB4_06910): single-strand DNA-binding protein [K03111]
  sbcC (PtoMrB4_45810): DNA repair protein SbcC/Rad50 [K03546]
  sbcD (PtoMrB4_45830): DNA repair protein SbcD/Mre11 [K03547]
  ruvA (PtoMrB4_42560): holliday junction DNA helicase RuvA [K03550]
  ruvB (PtoMrB4_42550): Holliday junction ATP-dependent DNA helicase RuvB [K03551; EC 5.6.2.4]
  recA (PtoMrB4_43260): recombination protein RecA [K03553]
  recX (PtoMrB4_43250): regulatory protein [K03565]
  recD (PtoMrB4_01280): RecBCD enzyme subunit RecD [K03581; EC 3.1.11.5]
  recB (PtoMrB4_01270): RecBCD enzyme subunit RecB [K03582; EC 3.1.11.5]
  recC (PtoMrB4_01260): RecBCD enzyme subunit RecC [K03583; EC 3.1.11.5]
  recO (PtoMrB4_16070): DNA repair protein RecO (recombination protein O) [K03584]
  recF (PtoMrB4_00030): DNA replication and repair protein RecF [K03629]
  recN (PtoMrB4_48770): DNA repair protein RecN (Recombination protein N) [K03631]
  recQ (PtoMrB4_39110): ATP-dependent DNA helicase RecQ [K03654; EC 5.6.2.4]
  PtoMrB4_53620: ATP-dependent DNA helicase RecQ [K03654; EC 5.6.2.4]
  recG (PtoMrB4_01410): ATP-dependent DNA helicase RecG [K03655; EC 5.6.2.4]
  PtoMrB4_23710: hypothetical protein [K03655; EC 5.6.2.4]
  uvrD (PtoMrB4_54810): DNA helicase [K03657; EC 5.6.2.4]
  priA (PtoMrB4_52130): primosomal protein N' [K04066; EC 5.6.2.4]
  recR (PtoMrB4_20040): recombination protein RecR [K06187]
  recJ (PtoMrB4_44780): single-stranded-DNA-specific exonuclease [K07462; EC 3.1.-.-]
